Polypeptide chain elongation in Asaccharospora irregularis DSM 2635

Class: Protein biosynthesis. Proteins placed by automatic annotation (unreviewed entries).

Other members. Genes: efp (SAMN04488530_102100, A0A1M5K1S0)
